N-acetylneuraminate degradation in Niallia nealsonii

Class: Amino-sugar metabolism. Proteins placed by automatic annotation (unreviewed entries).

Sub-pathway: D-fructose 6-phosphate from N-acetylneuraminate
Step 5 of 5: glucosamine-6-phosphate deaminase (EC 3.5.99.6). Genes: nagB (CWS01_01865, A0A2N0Z7Z1)
  alpha-D-glucosamine 6-phosphate + H2O = beta-D-fructose 6-phosphate + NH4(+) [RHEA:12172]
